One subsystem of EMBL GEMs Xanthomonas oryzae pv oryzae PXO99A, a genome-scale metabolic model of Xanthomonas oryzae pv oryzae PXO99A: 3 reactions and 1 gene.
The model file names no subsystems; reactions are grouped by the subsystem or pathway that their identifiers have in BiGG, VMH, KEGG or MetaCyc, so a group may be only a fragment of its pathway.

- ATP + CoA + Hexadecanoate (n-C16:0) → AMP + Palmitoyl-CoA (n-C16:0CoA) + Diphosphate in the cytosol. Fatty acid  CoA ligase  hexadecanoate (EC 6.2.1.3), encoded by WP_027703837.1.
- ATP + CoA + Hexadecenoate (n-C16:1) → AMP + Hexadecenoyl-CoA (n-C16:1CoA) + Diphosphate in the cytosol. Fatty acid  CoA ligase  hexadecenoate, encoded by WP_027703837.1.
- ATP + CoA + Octadecenoate (n-C18:1) → AMP + Octadecenoyl-CoA (n-C18:1CoA) + Diphosphate in the cytosol. Fatty acid  CoA ligase  octadecenoate, encoded by WP_027703837.1.

Subsystem: Fatty acid activation